Organism: Geospiza fortis. Proteins placed by automatic annotation (unreviewed entries).

Sub-pathway: FMN from riboflavin (ATP route)
Step 1 of 1: riboflavin kinase (EC 2.7.1.26). Genes: RFK (A0A6I9Z8D4)
  riboflavin + ATP = FMN + ADP + H(+) [RHEA:14357]

Pathway: FMN biosynthesis (cofactor biosynthesis) in Geospiza fortis.
